Organism: Oryza brachyantha
Source: MapMan bin assignment (PLAZA 5.0)

Genes assigned to this bin (1):
- LOC102717869 (armadillo repeat-containing protein 6)

MapMan bin: Cell cycle organisation > DNA replication > telomere replication > telomerase ribonucleoprotein complex > associated TERT:POT-interacting component ARM
Identifier: 13.2.5.1.3
Parent bin: Cell cycle organisation > DNA replication > telomere replication > telomerase ribonucleoprotein complex
